Organism: Pseudomonas laurylsulfatiphila. Proteins placed by automatic annotation (unreviewed entries).

Sub-pathway: acetoacetate and fumarate from L-phenylalanine
Step 1 of 6: phenylalanine 4-monooxygenase (EC 1.14.16.1). Genes: CD175_17850 (A0A2S6FKY0)
  (6R)-L-erythro-5,6,7,8-tetrahydrobiopterin + L-phenylalanine + O2 = (4aS,6R)-4a-hydroxy-L-erythro-5,6,7,8-tetrahydrobiopterin + L-tyrosine [RHEA:20273]
Step 4 of 6: homogentisate 1,2-dioxygenase (EC 1.13.11.5). Genes: hmgA (CD175_25560, A0A2S6FFB1)
  homogentisate + O2 = 4-maleylacetoacetate + H(+) [RHEA:15449]

Not placed at a step:
Other members. Genes: fahA (CD175_25565, A0A2S6FFH8)

Pathway: L-phenylalanine degradation (amino-acid degradation) in Pseudomonas laurylsulfatiphila.
